# Psme2
Organism: Rattus norvegicus (translated from human by orthology)
Identifier: Q63798
Protein name: Proteasome activator complex subunit 2

Regulation collected from pathway and interaction resources:
1. Ifng (Interferon gamma) acts on Psme2 [Macrophage; PMID 8051173]
2. Signalling regulators without a cited paper, each activates Psme2: A0A8I5ZN08, A0A8I6A4N8, A0A8I6AEQ7, A0A8I6ANZ6, A6KRA3, Ifna1, Ifna4l1, LOC120103158, LOC120103159, LOC120103164, Lta [Wang]
3. Signalling regulators without a cited paper, each inhibits Psme2: Snca [Wang]
4. Binding partners, no direction known: A0A023IKC9 [HINT, Macrophage, Wang; PMID 30833792, 33961781, 15653075]; Cftr [HINT, SPIKE; PMID 17110338, 26618866, 29924966, 17145710]; Psma1 [HINT, Macrophage, Wang; PMID 33961781, 35858375, 15653075]; Psma2 [HINT, Macrophage, Wang; PMID 33961781, 35271311, 35858375, 15653075]; Psma3 [HINT, Macrophage, Wang; PMID 35858375, 15653075]; Psma4 [HINT, Macrophage, Wang; PMID 35271311, 35858375, 15653075]; Psma5 [HINT, Macrophage, Wang; PMID 33961781, 35271311, 35858375, 15653075]; Psma7 [HINT, Macrophage, Wang; PMID 33961781, 35858375, 15653075]; Psmb1 [HINT, Macrophage, Wang; PMID 33961781, 35271311, 15653075]; Psmb2 [HINT, Macrophage, Wang; PMID 33961781, 35858375, 15653075]; Psmb3 [Macrophage, Wang; PMID 15653075]; Psmb4 [Macrophage, Wang; PMID 15653075]; Psmb5 [Macrophage, Wang; PMID 15653075]; Psmb6 [Macrophage, Wang; PMID 15653075]; Psmb6l1 [Macrophage, Wang; PMID 15653075]; Psmb7 [Macrophage, Wang; PMID 15653075]; Psmb8 [Macrophage, Wang; PMID 15653075]; Psme1 [BioGRID, HINT, HPRD, HuRI, IntAct, Macrophage, SPIKE, Wang; PMID 8663520, 33531497, 33961781, 35271311, 35858375, 9325261, 9346951, 16189514, 32296183, 9403698]; Psme2 [HINT, HPRD, HuRI, IntAct; PMID 35858375, 9325261, 16189514, 32296183]; Sdcbp [HINT, HuRI, IntAct; PMID 33961781, 32296183]